HSD17B8
Organism: Homo sapiens
Evidence: text mining, prediction, high-throughput screens or automatic expansion of pathway diagrams; not curated as such by hand
Identifier: Q92506
Protein name: (3R)-3-hydroxyacyl-CoA dehydrogenase

Text-mined or predicted regulation:
- ESR1 (Estrogen receptor) induces transcription of HSD17B8 [ExTRI, GEREDB; PMID 18852215, 24914937]
- AHR (Aryl hydrocarbon receptor) induces transcription of HSD17B8 [ExTRI; PMID 24914937]
- AR (Androgen receptor) induces transcription of HSD17B8 [ExTRI; PMID 24914937]
- ARNT (Aryl hydrocarbon receptor nuclear translocator) induces transcription of HSD17B8 [ExTRI; PMID 24914937]
- ESR2 (Estrogen receptor beta) induces transcription of HSD17B8 [ExTRI; PMID 24914937]
- STAT5B (Signal transducer and activator of transcription 5B) induces transcription of HSD17B8 [ExTRI; PMID 24914937]
- Transcription factors without a cited paper, each regulates transcription of HSD17B8: CTCF, FOS, HNF4A, PRDM14 [PAZAR, DoRothEA confidence D]; RXRA [ENCODE-proximal]